FAD biosynthesis in Mobiluncus mulieris ATCC 35239

Class: Cofactor biosynthesis. Proteins placed by automatic annotation (unreviewed entries).

Sub-pathway: FAD from FMN
Step 1 of 1: FAD synthase (EC 2.7.7.2); riboflavin kinase (EC 2.7.1.26). Genes: ribF (HMPREF0580_1905, E0QSP0)
  FMN + ATP + H(+) = FAD + diphosphate [RHEA:17237]
  riboflavin + ATP = FMN + ADP + H(+) [RHEA:14357]
